Organism: Primorskyibacter flagellatus. Proteins placed by automatic annotation (unreviewed entries).

Other members. Genes: acpP (SAMN06295998_101163, A0A1W1Z233)

Pathway: KDO(2)-lipid A biosynthesis (glycolipid biosynthesis) in Primorskyibacter flagellatus.
